Organism: Setaria italica
Source: MapMan bin assignment (PLAZA 5.0)

13-lipoxygenase (5):
Seita.1G050700, Seita.4G215400, Seita.6G205300, Seita.9G518800, Seita.7G113700

Allene oxidase synthase (3):
Seita.1G033100, Seita.1G033200, Seita.9G483700

Allene oxidase cyclase (1):
Seita.9G357200

Oxophytodienoate export protein (1):
Seita.2G178400

Oxophytodienoate reductase (1):
Seita.6G173700

OPC-8:CoA synthetase (1):
Seita.9G552000

OPC-8:CoA oxidase (2):
Seita.4G002200, Seita.4G065000

Acyl-CoA thioesterase (1):
Seita.7G195600

MapMan bin: Phytohormone action > jasmonic acid > biosynthesis
Identifier: 11.7.1
Parent bin: Phytohormone action > jasmonic acid
Child terms with annotated genes: Phytohormone action > jasmonic acid > biosynthesis > 13-lipoxygenase (LOX) (5); Phytohormone action > jasmonic acid > biosynthesis > allene oxidase synthase (AOS) (3); Phytohormone action > jasmonic acid > biosynthesis > allene oxidase cyclase (AOC) (1); Phytohormone action > jasmonic acid > biosynthesis > oxophytodienoate export protein (JASSY) (1); Phytohormone action > jasmonic acid > biosynthesis > oxophytodienoate reductase (OPR3) (1); Phytohormone action > jasmonic acid > biosynthesis > OPC-8:CoA synthetase (ACS) (1); Phytohormone action > jasmonic acid > biosynthesis > OPC-8:CoA oxidase (ACX1) (2); Phytohormone action > jasmonic acid > biosynthesis > acyl-CoA thioesterase (ACH) (1)
